Organism: Tenderia electrophaga (SeqCode). Proteins placed by automatic annotation (unreviewed entries).

Member: anhydro-N-acetylmuramic acid kinase (EC 2.7.1.170). Genes: anmK (Tel_16705, A0A0S2THR7)
  1,6-anhydro-N-acetyl-beta-muramate + ATP + H2O = N-acetyl-D-muramate 6-phosphate + ADP + H(+) [RHEA:24952]
Member: UDP-N-acetylmuramate L-alanyl-gamma-D-glutamyl-meso-2,6-diaminoheptanedioate ligase (EC 6.3.2.45). Genes: mpl (Tel_14090, A0A0S2TG79)
  UDP-N-acetyl-alpha-D-muramate + L-alanyl-gamma-D-glutamyl-meso-2,6-diaminopimelate + ATP = UDP-N-acetyl-alpha-D-muramoyl-L-alanyl-gamma-D-glutamyl-meso-2,6-diaminopimelate + ADP + phosphate + H(+) [RHEA:29563]
Other members. Genes: nagZ (Tel_08745, A0A0S2TDM8)

Pathway: peptidoglycan recycling (cell wall biogenesis) in Tenderia electrophaga (SeqCode).
